L-histidine degradation into L-glutamate in Hyphomonas hirschiana VP5

Class: Amino-acid degradation. Proteins placed by automatic annotation (unreviewed entries).

Sub-pathway: N-formimidoyl-L-glutamate from L-histidine
Step 1 of 3: histidine ammonia-lyase (EC 4.3.1.3). Genes: hutH (HHI_05909, A0A059FXF8)
  L-histidine = trans-urocanate + NH4(+) [RHEA:21232]
Step 2 of 3: urocanate hydratase (EC 4.2.1.49). Genes: hutU (HHI_05919, A0A059FXK4)
  4-imidazolone-5-propanoate = trans-urocanate + H2O [RHEA:13101]
Step 3 of 3: imidazolonepropionase (EC 3.5.2.7). Genes: hutI (HHI_05904, A0A059FWU1)
  4-imidazolone-5-propanoate + H2O = N-formimidoyl-L-glutamate [RHEA:23660]
